Hexose metabolism in Canis lupus dingo

Class: Carbohydrate metabolism. Proteins placed by automatic annotation (unreviewed entries).

Member: aldose 1-epimerase (EC 5.1.3.3). Genes: GALM (A0A8C0LF06)
  alpha-D-glucose = beta-D-glucose [RHEA:10264]
  alpha-D-galactose = beta-D-galactose [RHEA:28675]
Member: hexokinase (EC 2.7.1.1); glucokinase (EC 2.7.1.2). Genes: GCK (A0A8C0KSU5)
  D-glucose + ATP = D-glucose 6-phosphate + ADP + H(+) [RHEA:17825]
  a D-hexose + ATP = a D-hexose 6-phosphate + ADP + H(+) [RHEA:22740]
Member: hexokinase (EC 2.7.1.1); glucokinase (EC 2.7.1.2). Genes: ENSCAFG00020011669.1 (A0A8C0KFV4), HK2 (A0A8C0KQ16), HK1 (A0A8C0LQB6), HKDC1 (A0A8C0R835)
  D-glucose + ATP = D-glucose 6-phosphate + ADP + H(+) [RHEA:17825]
  a D-hexose + ATP = a D-hexose 6-phosphate + ADP + H(+) [RHEA:22740]
  D-fructose + ATP = D-fructose 6-phosphate + ADP + H(+) [RHEA:16125]
Member: hexokinase (EC 2.7.1.1); glucokinase (EC 2.7.1.2). Genes: GCK (A0A8C0KVH9)
  D-glucose + ATP = D-glucose 6-phosphate + ADP + H(+) [RHEA:17825]
  a D-hexose + ATP = a D-hexose 6-phosphate + ADP + H(+) [RHEA:22740]
  D-fructose + ATP = D-fructose 6-phosphate + ADP + H(+) [RHEA:16125]
  D-mannose + ATP = D-mannose 6-phosphate + ADP + H(+) [RHEA:11028]
